Pathway: Chloroalkane and chloroalkene degradation - Haloterrigena turkmenica
KEGG pathway htu00625
Organism: Haloterrigena turkmenica (Prokaryotes > Archaea > Methanobacteriota > Haloterrigena)
Genes are placed on KEGG's reference pathway by orthology. The organism may not use every step.
Class: Metabolism > Xenobiotics biodegradation and metabolism

Reactions
* Formaldehyde => Formate. Formaldehyde + NAD+ + H2O <=> Formate + NADH + H+ (R00604, EC 1.2.1.46). Catalysed by glutathione-independent formaldehyde dehydrogenase: Htur_4723, Htur_0678.
* 1,2-Dichloroethane => 2-Chloroethanol. 1,2-Dichloroethane + H2O <=> 2-Chloroethanol + Hydrochloric acid (R05284, EC 3.8.1.5). Catalysed by haloalkane dehalogenase: Htur_1907.
* 2-Chloroethanol => Chloroacetaldehyde. 2-Chloroethanol + 2 Ferricytochrome c <=> Chloroacetaldehyde + 2 Ferrocytochrome c + 2 H+ (R05285, EC 1.1.2.8). Catalysed by alcohol dehydrogenase (cytochrome c): Htur_0673.
* Chloroacetaldehyde => Chloroacetic acid. Chloroacetaldehyde + NAD+ + H2O <=> Chloroacetic acid + NADH + H+ (R05286, EC 1.2.1.3). Catalysed by aldehyde dehydrogenase (NAD+): Htur_0498, Htur_4012, Htur_0525, Htur_1200, Htur_4196, Htur_4061, Htur_4733, Htur_4763, Htur_3822, Htur_0356.
* Chloroacetic acid => Glycolate. Chloroacetic acid + H2O <=> Glycolate + Hydrochloric acid (R05287, EC 3.8.1.2). Catalysed by 2-haloacid dehalogenase: Htur_4367, Htur_2198.
* trans-1,3-Dichloropropene => trans-3-Chloro-2-propene-1-ol. trans-1,3-Dichloropropene + H2O <=> trans-3-Chloro-2-propene-1-ol + Hydrochloric acid (R05367, EC 3.8.1.5). Catalysed by haloalkane dehalogenase: Htur_1907.
* trans-3-Chloro-2-propene-1-ol => trans-3-Chloroallyl aldehyde. trans-3-Chloro-2-propene-1-ol + NAD+ <=> trans-3-Chloroallyl aldehyde + NADH + H+ (R05233, EC 1.1.1.1). Catalysed by alcohol dehydrogenase: Htur_2867, Htur_2363, Htur_0196; alcohol dehydrogenase, propanol-preferring: Htur_3740.
* trans-3-Chloroallyl aldehyde => trans-3-Chloroacrylic acid. trans-3-Chloroallyl aldehyde + H2O <=> trans-3-Chloroacrylic acid + 2 H+ (R05237, EC 1.2.1.3). Catalysed by aldehyde dehydrogenase (NAD+): Htur_0498, Htur_4012, Htur_0525, Htur_1200, Htur_4196, Htur_4061, Htur_4733, Htur_4763, Htur_3822, Htur_0356.
* cis-1,3-Dichloropropene => cis-3-Chloro-2-propene-1-ol. cis-1,3-Dichloropropene + H2O <=> cis-3-Chloro-2-propene-1-ol + Hydrochloric acid (R05368, EC 3.8.1.5). Catalysed by haloalkane dehalogenase: Htur_1907.
* cis-3-Chloro-2-propene-1-ol => cis-3-Chloroallyl aldehyde. cis-3-Chloro-2-propene-1-ol + NAD+ <=> cis-3-Chloroallyl aldehyde + NADH + H+ (R05234, EC 1.1.1.1). Catalysed by alcohol dehydrogenase: Htur_2867, Htur_2363, Htur_0196; alcohol dehydrogenase, propanol-preferring: Htur_3740.
* cis-3-Chloroallyl aldehyde => cis-3-Chloroacrylic acid. cis-3-Chloroallyl aldehyde + H2O <=> cis-3-Chloroacrylic acid + 2 H+ (R05238, EC 1.2.1.3). Catalysed by aldehyde dehydrogenase (NAD+): Htur_0498, Htur_4012, Htur_0525, Htur_1200, Htur_4196, Htur_4061, Htur_4733, Htur_4763, Htur_3822, Htur_0356.
